Molybdopterin biosynthesis in Holdemanella porci

Class: Cofactor biosynthesis. Proteins placed by automatic annotation (unreviewed entries).

Member: molybdopterin molybdotransferase (EC 2.10.1.1). Genes: FYJ55_02555 (A0A6N7V0C6)
  adenylyl-molybdopterin + molybdate = Mo-molybdopterin + AMP + H(+) [RHEA:35047]
Member: cyclic pyranopterin monophosphate synthase (EC 4.6.1.17). Genes: moaC (FYJ55_02530, A0A6N7V129)
  (8S)-3',8-cyclo-7,8-dihydroguanosine 5'-triphosphate = cyclic pyranopterin phosphate + diphosphate [RHEA:49580]
Other members. Genes: FYJ55_02535 (A0A6N7VDE9)
